MapMan bin: Redox homeostasis > enzymatic reactive oxygen scavenging > catalase
Species: Eragrostis curvula
Database: MapMan bin assignment (PLAZA 5.0)
Identifier: 10.2.2
Parent bin: Redox homeostasis > enzymatic reactive oxygen scavenging

Genes assigned to this bin (3):
- EJB05_08131
- EJB05_40907
- EJB05_25493
